# Riboflavin metabolism - Cryobacterium sp. LW097
KEGG pathway cry00740
Organism: Cryobacterium sp. LW097 (Prokaryotes > Bacteria > Actinomycetota > Cryobacterium)
Projected from a reference pathway through KEGG orthologs, so not all of it need apply to this organism.
Class: Metabolism > Metabolism of cofactors and vitamins

Riboflavin biosynthesis, plants and bacteria, GTP => riboflavin/FMN/FAD (module M00125, complete in this genome)
(1) GTP => 2,5-Diamino-6-(5-phospho-D-ribosylamino)pyrimidin-4(3H)-one. GTP + 4 H2O <=> Formate + 2,5-Diamino-6-(5-phospho-D-ribosylamino)pyrimidin-4(3H)-one + 2 Orthophosphate (R00425, EC 3.5.4.25). Catalysed by 3,4-dihydroxy 2-butanone 4-phosphate synthase / GTP cyclohydrolase II: B7495_02780.
(2) 2,5-Diamino-6-(5-phospho-D-ribosylamino)pyrimidin-4(3H)-one => 5-Amino-6-(5'-phosphoribosylamino)uracil. 2,5-Diamino-6-(5-phospho-D-ribosylamino)pyrimidin-4(3H)-one + H2O <=> 5-Amino-6-(5'-phosphoribosylamino)uracil + Ammonia (R03459, EC 3.5.4.26). Catalysed by diaminohydroxyphosphoribosylaminopyrimidine deaminase / 5-amino-6-(5-phosphoribosylamino)uracil reductase: ribD (B7495_02790).
(3) 5-Amino-6-(5'-phosphoribosylamino)uracil => 5-Amino-6-(5'-phospho-D-ribitylamino)uracil. 5-Amino-6-(5'-phospho-D-ribitylamino)uracil + NADP+ <=> 5-Amino-6-(5'-phosphoribosylamino)uracil + NADPH + H+ (R03458, EC 1.1.1.193). Catalysed by diaminohydroxyphosphoribosylaminopyrimidine deaminase / 5-amino-6-(5-phosphoribosylamino)uracil reductase: ribD.
(4) 5-Amino-6-(5'-phospho-D-ribitylamino)uracil => 5-Amino-6-(1-D-ribitylamino)uracil. 5-Amino-6-(5'-phospho-D-ribitylamino)uracil + H2O <=> 5-Amino-6-(1-D-ribitylamino)uracil + Orthophosphate (R07280, EC 3.1.3.104). Catalysed by 5-amino-6-(5-phospho-D-ribitylamino)uracil phosphatase: B7495_00820.
(5) New starting compound: D-Ribulose 5-phosphate => L-3,4-Dihydroxybutan-2-one 4-phosphate. D-Ribulose 5-phosphate <=> L-3,4-Dihydroxybutan-2-one 4-phosphate + Formate (R07281, EC 4.1.99.12). Catalysed by 3,4-dihydroxy 2-butanone 4-phosphate synthase / GTP cyclohydrolase II: B7495_02780.
(6) 5-Amino-6-(1-D-ribitylamino)uracil + L-3,4-Dihydroxybutan-2-one 4-phosphate => 6,7-Dimethyl-8-(D-ribityl)lumazine. 5-Amino-6-(1-D-ribitylamino)uracil + L-3,4-Dihydroxybutan-2-one 4-phosphate <=> 6,7-Dimethyl-8-(D-ribityl)lumazine + 2 H2O + Orthophosphate (R04457, EC 2.5.1.78). Catalysed by 6,7-dimethyl-8-ribityllumazine synthase: B7495_02775.
(7) 6,7-Dimethyl-8-(D-ribityl)lumazine => Riboflavin. 2 6,7-Dimethyl-8-(D-ribityl)lumazine <=> Riboflavin + 5-Amino-6-(1-D-ribitylamino)uracil (R00066, EC 2.5.1.9). Catalysed by riboflavin synthase: B7495_02785.
(8) Riboflavin => FMN. ATP + Riboflavin <=> ADP + FMN (R00549, EC 2.7.1.26). Catalysed by riboflavin kinase / FMN adenylyltransferase: ribF (B7495_04455).
(9) FMN => FAD. ATP + FMN <=> Diphosphate + FAD (R00161, EC 2.7.7.2). Catalysed by riboflavin kinase / FMN adenylyltransferase: ribF.

Further reactions
FMN => Reduced FMN. Reduced FMN + NADP+ <=> FMN + NADPH + H+ (R05706, EC 1.5.1.38). Catalysed by FMN reductase: B7495_05540, msuE (B7495_13100).
Prenol => Dimethylallyl phosphate. Prenol + ATP <=> Dimethylallyl phosphate + ADP (R12897, EC 2.7.1.-). Catalysed by hydroxyethylthiazole kinase: B7495_16835.

Compounds on the reference map, across all species
FAD; GTP; FMN; D-Ribulose 5-phosphate; Dimethylallyl diphosphate; Riboflavin; Ribitol; Reduced riboflavin; 5-Amino-6-(5'-phosphoribosylamino)uracil; 2,5-Diamino-6-(5-phospho-D-ribosylamino)pyrimidin-4(3H)-one; FADH2; Prenol; Lumichrome; Reduced FMN; Dimethylbenzimidazole; 6,7-Dimethyl-8-(D-ribityl)lumazine; 5-Amino-6-(5'-phospho-D-ribitylamino)uracil; 5-Amino-6-(1-D-ribitylamino)uracil; 7-Hydroxy-6-methyl-8-ribityllumazine; L-3,4-Dihydroxybutan-2-one 4-phosphate; 2-Amino-5-formylamino-6-(5-phospho-D-ribosylamino)pyrimidin-4(3H)-one; 2,5-Diamino-6-(5-phospho-D-ribitylamino)pyrimidin-4(3H)-one; Dimethylallyl phosphate; Prenylated FMNH2

Modules complete in this genome
Riboflavin biosynthesis, plants and bacteria, GTP => riboflavin/FMN/FAD (M00125)

Related pathways
Pentose phosphate pathway; Pentose and glucuronate interconversions; Purine metabolism; Porphyrin metabolism; Terpenoid backbone biosynthesis
